Tetrahydrofolate interconversion in Alteribacillus bidgolensis

Class: One-carbon metabolism. Proteins placed by automatic annotation (unreviewed entries).

Member: glycine hydroxymethyltransferase (EC 2.1.2.1). Genes: glyA (SAMN05216352_104167, A0A1G8H9W6), glyA (SAMN05216352_109185, A0A1G8M2J3)
  (6R)-5,10-methylene-5,6,7,8-tetrahydrofolate + glycine + H2O = (6S)-5,6,7,8-tetrahydrofolate + L-serine [RHEA:15481]
Member: methylenetetrahydrofolate dehydrogenase (NADP(+)) (EC 1.5.1.5); methenyltetrahydrofolate cyclohydrolase (EC 3.5.4.9). Genes: folD (SAMN05216352_10146, A0A1G8BQH8)
  (6R)-5,10-methylene-5,6,7,8-tetrahydrofolate + NADP(+) = (6R)-5,10-methenyltetrahydrofolate + NADPH [RHEA:22812]
  (6R)-5,10-methenyltetrahydrofolate + H2O = (6R)-10-formyltetrahydrofolate + H(+) [RHEA:23700]
Other members. Genes: SAMN05216352_101176 (A0A1G8C347)
